Organism: Spirilliplanes yamanashiensis. Proteins placed by automatic annotation (unreviewed entries).

Sub-pathway: 1-deoxy-D-xylulose 5-phosphate from D-glyceraldehyde 3-phosphate and pyruvate
Step 1 of 1: 1-deoxy-D-xylulose-5-phosphate synthase (EC 2.2.1.7). Genes: dxs (Sya03_10240, A0A8J3Y558)
  D-glyceraldehyde 3-phosphate + pyruvate + H(+) = 1-deoxy-D-xylulose 5-phosphate + CO2 [RHEA:12605]

Pathway: 1-deoxy-D-xylulose 5-phosphate biosynthesis (metabolic intermediate biosynthesis) in Spirilliplanes yamanashiensis.
